pyruvate dehydrogenase E1 deficiency pathway
Rattus rattus, Rat Genome Database Pathway Ontology annotations

Identifier: PW:0001753
Parent terms: is a pyruvate decarboxylase deficiency pathway
Evidence codes: ISO sequence orthology

Genes annotated directly: ISO from SMPDB (21):
Acaca, Acat1, Acot12, Acss2, Acyp1, Akr1b1, Aldh2, Dlat, Dld, Glo1, Grhpr, Hagh, Ldhd, Mdh1, Me1, Me2, Pc, Pck1, Pdha1, Pdhb, Pklr
